Organism: Mus musculus

Inferred computationally, by protein orthology, from the curated human pathway; names of forms and residue numbers follow that pathway's proteins.

Steps, following the curated links (steps without a link are placed after those that make their inputs):

Step 1: Dissociation of phosphoribosyl pyrophosphate amidotransferase tetramer
Equation: PPAT tetramer → 2 PPAT dimer
Location: cytosol
Activators (+): PRPP
Where:
  PPAT tetramer = complex of 2 PPAT dimer
  PPAT dimer = complex of Fe2+, 2 PPAT, S
  S = polysulfur
  PRPP = 5-O-phosphonato-alpha-D-ribofuranosyl diphosphate(5-)
PMID: 4348202, 4726295
Next: step 2

Step 2: PRPP + H2O + L-Glutamine => 5-Phosphoribosylamine + L-Glutamate + PPi
Equation: L-Gln + H2O + PRPP → PPi + PRA + L-Glu
Location: cytosol
Catalyst: PPAT dimer, amidophosphoribosyltransferase activity (EC 2.4.2.14)
Where:
  L-Gln = L-glutamine zwitterion
  PRA = 5-phospho-beta-D-ribosylaminium(1-)
  L-Glu = L-glutamate(1-)
PMID: 8380692, 18388293, 4348202, 4726295, 762062
Follows, from another pathway: PRPS1 dimer pyrophosphorylates R5P using dATP; PRPS dimers pyrophosphorylate R5P using ATP
Next: step 3
Leads on, in another pathway, to: PPA1 hydrolyzes pyrophosphate to orthophosphate

Step 3: 5-Phosphoribosylamine + Glycine + ATP => GAR + ADP + Pi
Equation: L-glycine + ATP + PRA → H+ + GAR + ADP + Pi
Location: cytosol
Catalyst: GART, phosphoribosylamine-glycine ligase activity (EC 6.3.4.13)
Where:
  L-glycine = glycine zwitterion
  GAR = N(1)-(5-phospho-beta-D-ribosyl)glycinamide(1-)
PMID: 18388293, 2147474, 11381136
Next: step 4

Step 4: GAR + 10-Formyl-THF => FGAR + THF
Equation: GAR + 10-formyl-THF → THF + H+ + N-Formyl-GAR
Location: cytosol
Catalyst: GART, phosphoribosylglycinamide formyltransferase activity (EC 2.1.2.2)
Where:
  10-formyl-THF = (6R)-10-formyltetrahydrofolate(2-)
  THF = (6S)-5,6,7,8-tetrahydrofolate(2-)
  N-Formyl-GAR = N(2)-formyl-N(1)-(5-phospho-beta-D-ribosyl)glycinamide(2-)
PMID: 12450384, 18388293, 2147474, 11381136
Next: step 5

Step 5: FGAR + L-Glutamine + ATP + H2O => FGAM + L-Glutamate + ADP + Pi
Equation: L-Gln + H2O + ATP + N-Formyl-GAR → H+ + ADP + FGAM + L-Glu + Pi
Location: cytosol
Catalyst: PFAS, phosphoribosylformylglycinamidine synthase activity (EC 6.3.5.3)
Where:
  FGAM = 2-formamido-N(1)-(5-O-phosphonato-beta-D-ribosyl)acetamidine
PMID: 18388293, 8110788
Next: step 6

Step 6: FGAM + ATP => AIR + ADP + Pi
Equation: ATP + FGAM → H+ + ADP + AIR + Pi
Location: cytosol
Catalyst: GART, phosphoribosylformylglycinamidine cyclo-ligase activity (EC 6.3.3.1)
Where:
  AIR = 5-amino-1-(5-phosphonato-beta-D-ribosyl)imidazol-3-ium
PMID: 18388293, 2147474, 11381136
Next: step 7

Step 7: AIR + CO2 => CAIR
Equation: AIR + CO2 → H+ + CAIR
Location: cytosol
Catalyst: PAICS octamer, phosphoribosylaminoimidazole carboxylase activity (EC 4.1.1.21)
Where:
  CAIR = 5-amino-1-(5-phosphonato-D-ribosyl)imidazolium-4-carboxylate(2-)
  PAICS octamer = complex of 8 PAICS
PMID: 2183217, 18388293, 17224163
Next: step 8

Step 8: CAIR + Aspartate + ATP => SAICAR + ADP + Pi
Equation: ATP + CAIR + L-Asp → 2 H+ + SAICAR + ADP + Pi
Location: cytosol
Catalyst: PAICS octamer, phosphoribosylaminoimidazolesuccinocarboxamide synthase activity (EC 6.3.2.6)
Where:
  L-Asp = L-aspartate(1-)
PMID: 2183217, 18388293, 17224163
Next: step 9

Step 9: SAICAR => AICAR + Fumarate
Equation: SAICAR → FUMA + AICAR
Location: cytosol
Catalyst: ADSL tetramer, (S)-2-(5-amino-1-(5-phospho-D-ribosyl)imidazole-4-carboxamido) succinate lyase (fumarate-forming) activity (EC 4.3.2.2)
Where:
  FUMA = fumarate(2-)
  AICAR = 5-amino-1-(5-phospho-D-ribosyl)imidazole-4-carboxamide(2-)
  ADSL tetramer = complex of 4 ADSL
PMID: 10958654, 18388293, 8366112
Next: step 10

Step 10: AICAR + 10-Formyl-THF => FAICAR + THF
Equation: AICAR + 10-formyl-THF → THF + FAICAR
Location: cytosol
Catalyst: ATIC dimer, phosphoribosylaminoimidazolecarboxamide formyltransferase activity (EC 2.1.2.3)
Where:
  FAICAR = 5-formamido-1-(5-phospho-D-ribosyl)imidazole-4-carboxamide(2-)
  ATIC dimer = complex of 2 ATIC
PMID: 11096114, 18388293, 8567683
Next: step 11

Step 11: FAICAR => IMP + H2O
Equation: FAICAR → IMP + H2O
Location: cytosol
Catalyst: ATIC dimer, IMP cyclohydrolase activity (EC 3.5.4.10)
PMID: 11096114, 18388293, 8567683
Next: step 16, step 12, step 14
Leads on, in another pathway, to: IMP + H2O => inosine + phosphate

Step 12: IMP + NAD(+) + H2O => XMP + NADH + H(+)
Equation: IMP + H2O + NAD → H+ + XMP + NADH
Location: cytosol
Catalyst: IMPDH tetramers, IMP dehydrogenase activity (EC 1.1.1.205)
Negative regulators: IMPDH tetramers:IMPDH inhibitors | XMP
Where:
  XMP = 5'-xanthylate(2-)
  IMPDH tetramers = any of IMPDH1 tetramer, IMPDH2 tetramer
  IMPDH1 tetramer = complex of 4 IMPDH1
  IMPDH2 tetramer = complex of 4 IMPDH2
  IMPDH tetramers:IMPDH inhibitors = complex of IMPDH inhibitors, IMPDH tetramers
  IMPDH inhibitors = any of ERL-080, thioguanine, RBV
  ERL-080 = mycophenolic acid [Guide to Pharmacology:6832]
  thioguanine = thioguanine [Guide to Pharmacology:6845]
  RBV = ribavirin [Guide to Pharmacology:6842]
PMID: 7903306
Next: step 13

Step 13: XMP + L-Glutamine + ATP + H2O => GMP + L-Glutamate + AMP + pyrophosphate
Equation: L-Gln + H2O + ATP + XMP → AMP + 2 H+ + PPi + GMP + L-Glu
Location: cytosol
Catalyst: GMPS, GMP synthase (glutamine-hydrolyzing) activity (EC 6.3.5.2)
Where:
  GMP = guanosine 5'-monophosphate(2-)
PMID: 8089153, 7706277
Next: step 16
Leads on, in another pathway, to: GMP + ATP => GDP + ADP; IMP + H2O => inosine + phosphate; PPA1 hydrolyzes pyrophosphate to orthophosphate

Step 14: IMP + L-Aspartate + GTP => Adenylosuccinate + GDP + Pi [ADSS]
Equation: IMP + GTP + L-Asp → 2 H+ + ADS + GDP + Pi
Location: cytosol
Catalyst: ADSS, ADSSL1 dimers, adenylosuccinate synthase activity (EC 6.3.4.4)
Negative regulators: F1,6PP | ADS | GDP | GMP
Where:
  ADS = N(6)-(1,2-dicarboxylatoethyl)-AMP(4-)
  ADSS, ADSSL1 dimers = any of adenylosuccinate synthetase like 1 holoenzyme dimer, adenylosuccinate synthetase holoenzyme dimer
  adenylosuccinate synthetase like 1 holoenzyme dimer = complex of 2 adenylosuccinate synthetase like 1 holoenzyme
  adenylosuccinate synthetase like 1 holoenzyme = complex of Mg2+, ADSSL1 (Adss1)
  adenylosuccinate synthetase holoenzyme dimer = complex of 2 adenylosuccinate synthetase holoenzyme
  adenylosuccinate synthetase holoenzyme = complex of ADSS (Adss2), Mg2+
  F1,6PP = beta-D-fructofuranose 1,6-bisphosphate(4-)
PMID: 15786719, 1592113
Next: step 15

Step 15: Adenylosuccinate => AMP + Fumarate
Equation: ADS → AMP + FUMA
Location: cytosol
Catalyst: ADSL tetramer, (S)-2-(5-amino-1-(5-phospho-D-ribosyl)imidazole-4-carboxamido) succinate lyase (fumarate-forming) activity (EC 4.3.2.2)
PMID: 10958654, 8366112
Next: step 16
Leads on, in another pathway, to: AMP + ATP => 2 ADP; AMP + H2O => IMP + NH4+ (AMPD)

Step 16: Formation of phosphoribosyl pyrophosphate amidotransferase tetramer
Equation: 2 PPAT dimer → PPAT tetramer
Location: cytosol
Activators (+): AMP | IMP | GMP
PMID: 4348202, 4726295

Step 17: IMPDH tetramers bind IMPDH inhibitors
Equation: IMPDH tetramers + IMPDH inhibitors → IMPDH tetramers:IMPDH inhibitors
Location: cytosol
PMID: 14529546, 18609073, 21320556, 21960835, 1967654

Participating genes (11): Adsl, Adss1, Adss2, Atic, Gart, Gmps, Impdh1, Impdh2, Paics, Pfas, Ppat

These steps make up the pathway: Purine ribonucleoside monophosphate biosynthesis
Reactome R-MMU-73817; GO: purine ribonucleoside monophosphate biosynthetic process (GO:0009168)

Parent pathway: Nucleotide biosynthesis

PMID: 1574589